A KEGG organism pathway
Organism: Vespa velutina (Asian hornet) (Eukaryotes > Animals > Insects > Hymenoptera)
Projected from a reference pathway through KEGG orthologs, so not all of it need apply to this organism.

Reaction sequence 1 (genes listed for only part of it):
1) D-Ribulose 1,5-bisphosphate => 2-Phosphoglycolate + 3-Phospho-D-glycerate. Reaction R03140. No gene is listed for this step.
2) 2-Phosphoglycolate => Glycolate. 2-Phosphoglycolate + H2O <=> Glycolate + Orthophosphate (R01334, EC 3.1.3.18). Catalysed by phosphoglycolate phosphatase: 124955647, 124955659.
3) Glycolate + Oxygen <=> Glyoxylate + Hydrogen peroxide (R00475, EC 1.1.3.15). Catalysed by (S)-2-hydroxy-acid oxidase: Hao (124950457).
4) Hydrogen peroxide => Oxygen. 2 Hydrogen peroxide <=> Oxygen + 2 H2O (R00009, EC 1.11.1.6). Catalysed by catalase: Cat (124950328).
5) From the product of step 3: Glyoxylate + L-Glutamate => 2-Oxoglutarate + Glycine. Glycine + 2-Oxoglutarate <=> Glyoxylate + L-Glutamate (R00372, EC 2.6.1.44). Catalysed by alanine-glyoxylate transaminase / (R)-3-amino-2-methylpropionate-pyruvate transaminase: 124952467; alanine-glyoxylate transaminase / serine-glyoxylate transaminase / serine-pyruvate transaminase: Agxt (124957395).
  Alternative to step 5: Glyoxylate => Glycine. L-Alanine + Glyoxylate <=> Pyruvate + Glycine (R00369, EC 2.6.1.44). Catalysed by alanine-glyoxylate transaminase / (R)-3-amino-2-methylpropionate-pyruvate transaminase: 124952467; alanine-glyoxylate transaminase / serine-glyoxylate transaminase / serine-pyruvate transaminase: Agxt.
6) Glycine => L-Serine. 5,10-Methylenetetrahydrofolate + Glycine + H2O <=> Tetrahydrofolate + L-Serine (R00945, EC 2.1.2.1). Catalysed by glycine hydroxymethyltransferase: Shmt (124948628).
7) L-Serine + Glyoxylate <=> Hydroxypyruvate + Glycine (R00588, EC 2.6.1.45). Catalysed by alanine-glyoxylate transaminase / serine-glyoxylate transaminase / serine-pyruvate transaminase: Agxt.
8) Hydroxypyruvate => D-Glycerate. D-Glycerate + NAD+ <=> Hydroxypyruvate + NADH + H+ (R01388, EC 1.1.1.81). Catalysed by glyoxylate/hydroxypyruvate reductase: 124948774, 124951646. Alternatively: D-Glycerate + NADP+ <=> Hydroxypyruvate + NADPH + H+ (R01392, EC 1.1.1.79, 1.1.1.81). Catalysed by glyoxylate/hydroxypyruvate reductase: 124948774, 124951646.
9) D-Glycerate => 3-Phospho-D-glycerate. Reaction R01514. No gene is listed for this step.
10) From the product of step 7: Glycine => Ammonia. Glycine + Tetrahydrofolate + NAD+ <=> 5,10-Methylenetetrahydrofolate + Ammonia + CO2 + NADH + H+ (R01221, EC 1.4.1.27). Catalysed by glycine cleavage system P protein (glycine dehydrogenase): 124954368; dihydrolipoyl dehydrogenase: 124956242; glycine cleavage system T protein (aminomethyltransferase): 124951055; glycine cleavage system H protein: ppl (124953777).

Reaction sequence 2 (genes listed for only part of it):
1) Acetyl-CoA + Oxaloacetate <=> Citrate. Citrate + CoA <=> Acetyl-CoA + H2O + Oxaloacetate (R00351, EC 2.3.3.1). Catalysed by citrate synthase: kdn (124948182), 124950630.
2) Citrate <=> cis-Aconitate. Citrate <=> cis-Aconitate + H2O (R01325, EC 4.2.1.3). Catalysed by aconitate hydratase: 124948713, 124955485.
3) cis-Aconitate <=> Isocitrate. Isocitrate <=> cis-Aconitate + H2O (R01900, EC 4.2.1.3). Catalysed by aconitate hydratase: 124948713, 124955485.
4) Isocitrate => Glyoxylate. Reaction R00479. No gene is listed for this step.
5) Acetyl-CoA + Glyoxylate => (S)-Malate. Reaction R00472 or R00473 then R10612. No gene is listed for this step.
6) (S)-Malate <=> Oxaloacetate. (S)-Malate + NAD+ <=> Oxaloacetate + NADH + H+ (R00342, EC 1.1.1.37). Catalysed by malate dehydrogenase: Mdh1 (124947327), 124954505; malate dehydrogenase: 124947517, 124948136, Mdh2 (124948829), 124949812.

Further reactions:
  Acetyl-CoA => Acetoacetyl-CoA. 2 Acetyl-CoA <=> CoA + Acetoacetyl-CoA (R00238, EC 2.3.1.9). Catalysed by acetyl-CoA C-acetyltransferase: Acat1 (124955220), Acat2 (124957761).
  Glycolate <=> Glyoxylate. Glycolate + NADP+ <=> Glyoxylate + NADPH + H+ (R00465, EC 1.1.1.79). Catalysed by glyoxylate/hydroxypyruvate reductase: 124948774, 124951646.
  L-Glutamate => L-Glutamine. ATP + L-Glutamate + Ammonia <=> ADP + Orthophosphate + L-Glutamine (R00253, EC 6.3.1.2). Catalysed by glutamine synthetase: Gs2 (124949733).
  Hydroxypyruvate <=> 2-Hydroxy-3-oxopropanoate (R01394, EC 5.3.1.22). Catalysed by hydroxypyruvate isomerase: Gip (124948784).
  D-Glycerate => 2-Phospho-D-glycerate. D-Glycerate + ATP <=> 2-Phospho-D-glycerate + ADP (R08572, EC 2.7.1.165). Catalysed by glycerate 2-kinase: 124950587, 124954868.
  Acetate => Acetyl-CoA. ATP + Acetate + CoA <=> AMP + Diphosphate + Acetyl-CoA (R00235, EC 6.2.1.1). Catalysed by acetyl-CoA synthetase: AcCoAS (124954287).
  N-Formylderivatives => Formate. L-Formylkynurenine + H2O <=> Formate + L-Kynurenine (R01959, EC 3.5.1.9). Catalysed by arylformamidase: KFase (124950234).

Compounds on the reference map, across all species:
Oxygen; CO2; Ammonia; Pyruvate; Acetyl-CoA; L-Glutamate; 2-Oxoglutarate; Hydrogen peroxide; Acetate; Oxaloacetate; Glycine; Succinate; Glyoxylate; L-Aspartate; Formate; L-Glutamine; L-Serine; Succinyl-CoA; Propanoyl-CoA; Glycerone phosphate; Butanoyl-CoA; (S)-Malate; Citrate; Glycolate; Hydroxypyruvate; 3-Phospho-D-glycerate; Oxalate; D-Glycerate; Glycolaldehyde; Isocitrate; Oxalyl-CoA; Acetoacetyl-CoA; cis-Aconitate; meso-Tartaric acid; 2-Phospho-D-glycerate; (S)-Methylmalonyl-CoA; Formyl-CoA; Crotonoyl-CoA; Pentanoyl-CoA; (R,R)-Tartaric acid; Dihydroxyfumarate; 2-Phosphoglycolate; 4-Hydroxy-2-oxoglutarate; 2-Hydroxy-3-oxopropanoate; D-Ribulose 1,5-bisphosphate; (R)-Methylmalonyl-CoA; Ethylene glycol; Mesaconate; 3-Ethylmalate; 3-Oxalomalate; 3-Propylmalate; Formyl phosphate; 2-Hydroxy-3-oxoadipate; 2-Hydroxy-3-oxosuccinate; trans-2,3-Epoxysuccinate; (R)-3-Hydroxybutanoyl-CoA; L-threo-3-Methylaspartate; L-Malyl-CoA; Iminoaspartate; L-erythro-3-Methylmalyl-CoA; 2-Methylfumaryl-CoA; N-Formylderivatives; (2S)-Ethylmalonyl-CoA; (2S)-Methylsuccinyl-CoA; D-erythro-3-Hydroxyaspartate; (2R)-Ethylmalonyl-CoA; D-Ribulose 1-phosphate

The pathway described above: Glyoxylate and dicarboxylate metabolism - Vespa velutina (Asian hornet)
KEGG pathway vve00630
Class: Metabolism > Carbohydrate metabolism

Modules complete in this genome:
  Glycine cleavage system (M00621)

Related pathways:
  Glycolysis / Gluconeogenesis; Citrate cycle (TCA cycle); Pentose phosphate pathway; Ascorbate and aldarate metabolism; Fatty acid degradation; Purine metabolism; Alanine, aspartate and glutamate metabolism; Glycine, serine and threonine metabolism; Cysteine and methionine metabolism; Pyruvate metabolism; Vitamin B6 metabolism; Nitrogen metabolism
